A KEGG organism pathway
Organism: Pistricoccus aurantiacus (Prokaryotes > Bacteria > other Gammaproteobacteria > Pistricoccus)
The steps and any description are KEGG's general ones. This genome's genes are matched to them by orthology.

## Reaction sequence 1
1. L-Aspartate => Iminoaspartate. L-Aspartate + Oxygen <=> Iminoaspartate + Hydrogen peroxide (R00481, EC 1.4.3.16). Catalysed by L-aspartate oxidase: nadB (FGL86_12155).
2. Iminoaspartate => Quinolinate. Quinolinate + 2 H2O + Orthophosphate <=> Iminoaspartate + Glycerone phosphate (R04292, EC 2.5.1.72). Catalysed by quinolinate synthase: nadA (FGL86_07960).
3. Quinolinate => Nicotinate D-ribonucleotide. Nicotinate D-ribonucleotide + Diphosphate + CO2 <=> Quinolinate + 5-Phospho-alpha-D-ribose 1-diphosphate (R03348, EC 2.4.2.19). Catalysed by nicotinate-nucleotide pyrophosphorylase (carboxylating): FGL86_08020.
4. Nicotinate D-ribonucleotide <=> Deamino-NAD+. ATP + Nicotinate D-ribonucleotide <=> Diphosphate + Deamino-NAD+ (R03005, EC 2.7.7.1, 2.7.7.18). Catalysed by nicotinate-nucleotide adenylyltransferase: nadD (FGL86_15320); bifunctional NMN adenylyltransferase/nudix hydrolase: FGL86_13195.
5. Deamino-NAD+ => NAD+. ATP + Deamino-NAD+ + Ammonia <=> AMP + Diphosphate + NAD+ (R00189, EC 6.3.1.5). Catalysed by NAD+ synthase: nadE (FGL86_02980).

## Further reactions
Succinate semialdehyde => Succinate. Succinate semialdehyde + NAD+ + H2O <=> Succinate + NADH + H+ (R00713, EC 1.2.1.16). Catalysed by succinate-semialdehyde dehydrogenase / glutarate-semialdehyde dehydrogenase: FGL86_02155, FGL86_02220, FGL86_03160, FGL86_15415.
Succinate semialdehyde => Succinate. Succinate semialdehyde + NADP+ + H2O <=> Succinate + NADPH + H+ (R00714, EC 1.2.1.16, 1.2.1.79). Catalysed by succinate-semialdehyde dehydrogenase / glutarate-semialdehyde dehydrogenase: FGL86_02155, FGL86_02220, FGL86_03160, FGL86_15415.
Nicotinate D-ribonucleotide <=> Nicotinate. Nicotinate D-ribonucleotide + Diphosphate + ADP + Orthophosphate <=> Nicotinate + 5-Phospho-alpha-D-ribose 1-diphosphate + ATP + H2O + H+ (R01724, EC 6.3.4.21). Catalysed by nicotinate phosphoribosyltransferase: FGL86_17290, pncB (FGL86_17365).
Nicotinate D-ribonucleotide => Nicotinate D-ribonucleoside. Nicotinate D-ribonucleotide + H2O <=> Nicotinate D-ribonucleoside + Orthophosphate (R03346, EC 3.1.3.5). Catalysed by 5'/3'-nucleotidase: surE (FGL86_09450).
Nicotinate D-ribonucleoside <=> Nicotinate. Nicotinate D-ribonucleoside + Orthophosphate <=> Nicotinate + alpha-D-Ribose 1-phosphate + H+ (R02295, EC 2.4.2.1). Catalysed by purine-nucleoside phosphorylase: deoD (FGL86_17005).
Deamino-NAD+ => Nicotinate D-ribonucleotide. Deamino-NAD+ + H2O <=> AMP + Nicotinate D-ribonucleotide (R03004, EC 3.6.1.22, 3.6.1.9). Catalysed by NAD+ diphosphatase: nudC (FGL86_13725); nucleoside triphosphate diphosphatase: mazG (FGL86_14200).
Nicotinamide => Nicotinate. Nicotinamide + H2O <=> Nicotinate + Ammonia (R01268, EC 3.5.1.19). Catalysed by nicotinamidase/pyrazinamidase: FGL86_17285.
NAD+ => Nicotinamide D-ribonucleotide. NAD+ + H2O <=> AMP + Nicotinamide D-ribonucleotide (R00103, EC 3.6.1.22, 3.6.1.9). Catalysed by NAD+ diphosphatase: nudC; nucleoside triphosphate diphosphatase: mazG.
Nicotinamide D-ribonucleotide <=> NAD+. ATP + Nicotinamide D-ribonucleotide <=> Diphosphate + NAD+ (R00137, EC 2.7.7.1, 2.7.7.18). Catalysed by nicotinate-nucleotide adenylyltransferase: nadD; bifunctional NMN adenylyltransferase/nudix hydrolase: FGL86_13195.
NAD+ => NADP+. ATP + NAD+ <=> ADP + NADP+ (R00104, EC 2.7.1.23). Catalysed by NAD+ kinase: FGL86_16190.
NAD+ => Nicotinamide. NAD+ + Histone N6-acetyl-L-lysine + H2O <=> Nicotinamide + Histone-L-lysine + O-Acetyl-ADP-ribose + H+ (R10633, EC 2.3.1.286). Catalysed by NAD-dependent protein deacetylase/lipoamidase: FGL86_01195.
NAD+ => Nicotinamide. NAD+ + Protein N6-acetyl-L-lysine + H2O <=> Nicotinamide + Protein lysine + O-Acetyl-ADP-ribose + H+ (R10634, EC 2.3.1.286). Catalysed by NAD-dependent protein deacetylase/lipoamidase: FGL86_01195.
NAD+ <=> NADP+. NADPH + NAD+ + H+ <=> NADP+ + NADH + H+ (R13176, EC 7.1.1.1). Catalysed by proton-translocating NAD(P)+ transhydrogenase subunit alpha: FGL86_16055; proton-translocating NAD(P)+ transhydrogenase subunit beta: FGL86_16050.
Nicotinamide D-ribonucleotide => Nicotinate D-ribonucleotide. Nicotinamide D-ribonucleotide + H2O <=> Nicotinate D-ribonucleotide + Ammonia (R02322, EC 3.5.1.42). Catalysed by nicotinamide-nucleotide amidase: FGL86_01920, FGL86_02975.
Nicotinamide D-ribonucleotide => Nicotinamide-beta-riboside. Nicotinamide D-ribonucleotide + H2O <=> Nicotinamide-beta-riboside + Orthophosphate (R02323, EC 3.1.3.5). Catalysed by 5'/3'-nucleotidase: surE.
Nicotinamide-beta-riboside <=> Nicotinamide. Nicotinamide-beta-riboside + Orthophosphate <=> Nicotinamide + alpha-D-Ribose 1-phosphate (R02294, EC 2.4.2.1). Catalysed by purine-nucleoside phosphorylase: deoD.

The pathway described above: Nicotinate and nicotinamide metabolism - Pistricoccus aurantiacus
KEGG pathway paur00760
Class: Metabolism > Metabolism of cofactors and vitamins

## Modules complete in this genome
NAD biosynthesis, aspartate => quinolinate => NAD (M00115)
